Organism: Paracandidimonas soli. Proteins placed by automatic annotation (unreviewed entries).

Sub-pathway: N(2)-acetyl-L-ornithine from L-glutamate
Step 1 of 4: amino-acid N-acetyltransferase (EC 2.3.1.1). Genes: argA (EV686_104325, A0A4R3V9Q3)
  L-glutamate + acetyl-CoA = N-acetyl-L-glutamate + CoA + H(+) [RHEA:24292]
Step 1 of 4: amino-acid N-acetyltransferase (EC 2.3.1.1); glutamate N-acetyltransferase (EC 2.3.1.35). Genes: argJ (EV686_101628, A0A4R3VJI0)
  L-glutamate + acetyl-CoA = N-acetyl-L-glutamate + CoA + H(+) [RHEA:24292]
  N(2)-acetyl-L-ornithine + L-glutamate = N-acetyl-L-glutamate + L-ornithine [RHEA:15349]
Step 2 of 4: acetylglutamate kinase (EC 2.7.2.8). Genes: argB (EV686_101263, A0A4R3VBY8)
  N-acetyl-L-glutamate + ATP = N-acetyl-L-glutamyl 5-phosphate + ADP [RHEA:14629]
Step 3 of 4: N-acetyl-gamma-glutamyl-phosphate reductase (EC 1.2.1.38). Genes: argC (EV686_103267, A0A4R3V6P3)
  N-acetyl-L-glutamate 5-semialdehyde + phosphate + NADP(+) = N-acetyl-L-glutamyl 5-phosphate + NADPH + H(+) [RHEA:21588]
Step 4 of 4: acetylornithine transaminase (EC 2.6.1.11). Genes: argD (EV686_102147, A0A4R3VF62)
  N(2)-acetyl-L-ornithine + 2-oxoglutarate = N-acetyl-L-glutamate 5-semialdehyde + L-glutamate [RHEA:18049]

Sub-pathway: carbamoyl phosphate from bicarbonate
Step 1 of 1: carbamoyl-phosphate synthase (glutamine-hydrolyzing) (EC 6.3.5.5). Genes: carA (EV686_101554, A0A4R3VGZ4)
  hydrogencarbonate + L-glutamine + 2 ATP + H2O = carbamoyl phosphate + L-glutamate + 2 ADP + phosphate + 2 H(+) [RHEA:18633]
  L-glutamine + H2O = L-glutamate + NH4(+) [RHEA:15889]
Step 1 of 1: carbamoyl-phosphate synthase (glutamine-hydrolyzing) (EC 6.3.5.5); carbamoyl-phosphate synthase (ammonia) (EC 6.3.4.16). Genes: carB (EV686_101555, A0A4R3VGE2)
  hydrogencarbonate + L-glutamine + 2 ATP + H2O = carbamoyl phosphate + L-glutamate + 2 ADP + phosphate + 2 H(+) [RHEA:18633]
  hydrogencarbonate + NH4(+) + 2 ATP = carbamoyl phosphate + 2 ADP + phosphate + 2 H(+) [RHEA:18029]

Sub-pathway: L-arginine from L-ornithine and carbamoyl phosphate
Step 1 of 3: ornithine carbamoyltransferase (EC 2.1.3.3). Genes: EV686_11532 (A0A4R3UP23)
  carbamoyl phosphate + L-ornithine = L-citrulline + phosphate + H(+) [RHEA:19513]
Step 2 of 3: argininosuccinate synthase (EC 6.3.4.5). Genes: argG (EV686_11537, A0A4R3UPN4)
  L-citrulline + L-aspartate + ATP = 2-(N(omega)-L-arginino)succinate + AMP + diphosphate + H(+) [RHEA:10932]
Step 3 of 3: argininosuccinate lyase (EC 4.3.2.1). Genes: EV686_11254 (A0A4R3UQU3), EV686_102204 (A0A4R3VCV8), EV686_101595 (A0A4R3VH31), argH (EV686_102293, A0A4V2VSA3)
  2-(N(omega)-L-arginino)succinate = fumarate + L-arginine [RHEA:24020]

Pathway: L-arginine biosynthesis (amino-acid biosynthesis) in Paracandidimonas soli.
